Organism: Companilactobacillus versmoldensis DSM 14857 = KCTC 3814. Proteins placed by automatic annotation (unreviewed entries).

Sub-pathway: (S)-tetrahydrodipicolinate from L-aspartate
Step 1 of 4: aspartate kinase (EC 2.7.2.4). Genes: FC27_GL000395 (A0A0R1SB27), FC27_GL000933 (A0A0R1SGA9)
  L-aspartate + ATP = 4-phospho-L-aspartate + ADP [RHEA:23776]
Step 2 of 4: aspartate-semialdehyde dehydrogenase (EC 1.2.1.11). Genes: asd (FC27_GL000386, A0A0R1SC00)
  L-aspartate 4-semialdehyde + phosphate + NADP(+) = 4-phospho-L-aspartate + NADPH + H(+) [RHEA:24284]
Step 3 of 4: 4-hydroxy-tetrahydrodipicolinate synthase (EC 4.3.3.7). Genes: dapA (FC27_GL000391, A0A0R1SJV8)
  L-aspartate 4-semialdehyde + pyruvate = (2S,4S)-4-hydroxy-2,3,4,5-tetrahydrodipicolinate + H2O + H(+) [RHEA:34171]

Sub-pathway: LL-2,6-diaminopimelate from (S)-tetrahydrodipicolinate (acetylase route)
Step 1 of 3: tetrahydrodipicolinate N-acetyltransferase (EC 2.3.1.89). Genes: dapH (FC27_GL000393, A0A0R1SH19)
  (S)-2,3,4,5-tetrahydrodipicolinate + acetyl-CoA + H2O = L-2-acetamido-6-oxoheptanedioate + CoA [RHEA:13085]
Step 3 of 3: N-acetyldiaminopimelate deacetylase (EC 3.5.1.47). Genes: FC27_GL000392 (A0A0R1SL40)
  N-acetyl-(2S,6S)-2,6-diaminopimelate + H2O = (2S,6S)-2,6-diaminopimelate + acetate [RHEA:20405]

Sub-pathway: DL-2,6-diaminopimelate from LL-2,6-diaminopimelate
Step 1 of 1: diaminopimelate epimerase (EC 5.1.1.7). Genes: dapF (FC27_GL000396, A0A0R1SCB3)
  (2S,6S)-2,6-diaminopimelate = meso-2,6-diaminopimelate [RHEA:15393]

Sub-pathway: L-lysine from DL-2,6-diaminopimelate
Step 1 of 1: diaminopimelate decarboxylase (EC 4.1.1.20). Genes: lysA (FC27_GL000394, A0A0R1SKI9)
  meso-2,6-diaminopimelate + H(+) = L-lysine + CO2 [RHEA:15101]

Pathway: L-lysine biosynthesis via DAP pathway (amino-acid biosynthesis) in Companilactobacillus versmoldensis DSM 14857 = KCTC 3814.
